(S)-allantoin degradation in Paenirhizobium naphthalenivorans

Class: Nitrogen metabolism. Proteins placed by automatic annotation (unreviewed entries).

Sub-pathway: (S)-ureidoglycolate from allantoate (aminidohydrolase route)
Step 1 of 1: allantoicase (EC 3.5.3.4). Genes: alc (RNA01_09840, A0A512HF13)
  allantoate + H2O = (S)-ureidoglycolate + urea [RHEA:11016]

Not placed at a step:
Member: ureidoglycolate lyase (EC 4.3.2.3). Genes: allA (RNA01_09810, A0A512HF17)
  (S)-ureidoglycolate = urea + glyoxylate [RHEA:11304]
